A KEGG organism pathway
Organism: Nematolebias whitei (Rio pearlfish) (Eukaryotes > Animals > Fishes > other Teleostei)
Derived from the reference map by orthology, which does not show that the pathway is active here.

## Reactions
* L-Cysteine => 3-Sulfino-L-alanine. L-Cysteine + Oxygen <=> 3-Sulfino-L-alanine (R00893, EC 1.13.11.20). Catalysed by cysteine dioxygenase: cdo1 (119413901).
* L-Cysteate => Taurine. L-Cysteate <=> Taurine + CO2 (R01682, EC 4.1.1.15, 4.1.1.29). Catalysed by glutamate decarboxylase: gad2 (119426745), 119419604, gad3 (119414942); sulfinoalanine decarboxylase / aspartate 1-decarboxylase: csad (119417272), 119409566, 119410410.
* Taurine => 5-L-Glutamyl-taurine. (5-L-Glutamyl)-peptide + Taurine <=> Peptide + 5-L-Glutamyl-taurine (R01687, EC 2.3.2.2). Catalysed by gamma-glutamyltranspeptidase / glutathione hydrolase: 119416900, 119407671, 119412153; gamma-glutamyltranspeptidase / glutathione hydrolase / leukotriene-C4 hydrolase: 119413525, 119413647, ggt5a (119413656), ggt1b (119424541), ggt5b (119425165).
* Taurine => Taurocholate. Choloyl-CoA + Taurine <=> CoA + Taurocholate (R03720, EC 2.3.1.65). Catalysed by bile acid-CoA:amino acid N-acyltransferase: 119411976.
* 3-Sulfino-L-alanine => Hypotaurine. 3-Sulfino-L-alanine <=> Hypotaurine + CO2 (R02466, EC 4.1.1.15, 4.1.1.29). Catalysed by glutamate decarboxylase: gad2, 119419604, gad3; sulfinoalanine decarboxylase / aspartate 1-decarboxylase: csad, 119409566, 119410410.
* Hypotaurine => Taurine. Hypotaurine + NADPH + H+ + Oxygen <=> Taurine + NADP+ + H2O (R12959, EC 1.8.1.-). Catalysed by dimethylaniline monooxygenase (N-oxide forming) / hypotaurine monooxygenase: 119430741, 119407475, 119408010, 119408011, 119408012.
* Cysteamine => Hypotaurine. Cysteamine + Oxygen <=> Hypotaurine (R02467, EC 1.13.11.19). Catalysed by cysteamine dioxygenase: 119424088, adob (119419747).

## Compounds on the reference map, across all species
Pyruvate; Acetyl-CoA; L-Glutamate; 2-Oxoglutarate; Acetate; L-Alanine; Acetaldehyde; Sulfite; L-Cysteine; Acetyl phosphate; Taurine; L-Cysteate; Hypotaurine; Sulfoacetaldehyde; 3-Sulfino-L-alanine; Cysteamine; Taurocyamine; N-Phosphotaurocyamine; Taurocholate; 2-Hydroxyethanesulfonate; 5-L-Glutamyl-taurine; Aminoacetaldehyde; Sulfoacetate; Sulfoacetyl-CoA

The pathway described above: Taurine and hypotaurine metabolism - Nematolebias whitei (Rio pearlfish)
KEGG pathway nwh00430
Class: Metabolism > Metabolism of other amino acids

## Related pathways
* Cysteine and methionine metabolism; Glutathione metabolism; Pyruvate metabolism; Sulfur metabolism
